# timp3
Organism: Xenopus tropicalis

Receptors in cell-cell communication lists:
- agtr2: listed by ConnectomeDB2025; inferred from the human pair; PMID 18344519
- itga7: listed by ConnectomeDB2025; inferred from the human pair; PMID 23830872
- kdr: listed by ConnectomeDB2025; inferred from the human pair; PMID 12652295
- lrp1: listed by ConnectomeDB2025; inferred from the human pair; PMID 32694578
- mmp2: listed by ConnectomeDB2025; inferred from the human pair; PMID 10196161